One subsystem of AGORA2 Citrobacter amalonaticus YG6, a genome-scale metabolic model of Citrobacter amalonaticus YG6, version 2.01: 186 reactions and 101 genes.

1. Demand for ATP, Cytosolic
   ATP + Water => ADP + proton + hydrogenphosphate  (cytosol)

2. DNA replication
   => DNA replication  (cytosol)
   Genes: Citrobacter_amalonaticus_YG6__.RAST.CDS.2045 and Citrobacter_amalonaticus_YG6__.RAST.CDS.499 and unknown gene and Citrobacter_amalonaticus_YG6__.RAST.CDS.2578 and Citrobacter_amalonaticus_YG6__.RAST.CDS.4352 and Citrobacter_amalonaticus_YG6__.RAST.CDS.498 and unknown gene and Citrobacter_amalonaticus_YG6__.RAST.CDS.3658 and Citrobacter_amalonaticus_YG6__.RAST.CDS.496 and Citrobacter_amalonaticus_YG6__.RAST.CDS.3202 and unknown genes and Citrobacter_amalonaticus_YG6__.RAST.CDS.49 and Citrobacter_amalonaticus_YG6__.RAST.CDS.56 and unknown genes and Citrobacter_amalonaticus_YG6__.RAST.CDS.3789 and Citrobacter_amalonaticus_YG6__.RAST.CDS.1880 and Citrobacter_amalonaticus_YG6__.RAST.CDS.4767 and unknown gene and Citrobacter_amalonaticus_YG6__.RAST.CDS.1602 and (Citrobacter_amalonaticus_YG6__.RAST.CDS.93 or Citrobacter_amalonaticus_YG6__.RAST.CDS.4185) and Citrobacter_amalonaticus_YG6__.RAST.CDS.4106

3. Protein biosynthesis
   => Protein biosynthesis  (cytosol)
   Genes: Citrobacter_amalonaticus_YG6__.RAST.CDS.3039 and Citrobacter_amalonaticus_YG6__.RAST.CDS.3642 and Citrobacter_amalonaticus_YG6__.RAST.CDS.1721 and unknown gene and Citrobacter_amalonaticus_YG6__.RAST.CDS.2710 and Citrobacter_amalonaticus_YG6__.RAST.CDS.646 and Citrobacter_amalonaticus_YG6__.RAST.CDS.1709 and Citrobacter_amalonaticus_YG6__.RAST.CDS.1694 and Citrobacter_amalonaticus_YG6__.RAST.CDS.1707 and Citrobacter_amalonaticus_YG6__.RAST.CDS.647 and Citrobacter_amalonaticus_YG6__.RAST.CDS.1687 and Citrobacter_amalonaticus_YG6__.RAST.CDS.3084 and Citrobacter_amalonaticus_YG6__.RAST.CDS.1712 and Citrobacter_amalonaticus_YG6__.RAST.CDS.2299 and Citrobacter_amalonaticus_YG6__.RAST.CDS.1705 and unknown gene and Citrobacter_amalonaticus_YG6__.RAST.CDS.1710 and Citrobacter_amalonaticus_YG6__.RAST.CDS.713 and Citrobacter_amalonaticus_YG6__.RAST.CDS.2806 and Citrobacter_amalonaticus_YG6__.RAST.CDS.190 and Citrobacter_amalonaticus_YG6__.RAST.CDS.1718 and Citrobacter_amalonaticus_YG6__.RAST.CDS.2711 and Citrobacter_amalonaticus_YG6__.RAST.CDS.3479 and Citrobacter_amalonaticus_YG6__.RAST.CDS.1720 and Citrobacter_amalonaticus_YG6__.RAST.CDS.1704 and Citrobacter_amalonaticus_YG6__.RAST.CDS.1713 and Citrobacter_amalonaticus_YG6__.RAST.CDS.3967 and Citrobacter_amalonaticus_YG6__.RAST.CDS.1702 and unknown gene and Citrobacter_amalonaticus_YG6__.RAST.CDS.3682 and Citrobacter_amalonaticus_YG6__.RAST.CDS.209 and Citrobacter_amalonaticus_YG6__.RAST.CDS.500 and Citrobacter_amalonaticus_YG6__.RAST.CDS.3477 and (Citrobacter_amalonaticus_YG6__.RAST.CDS.1699 or Citrobacter_amalonaticus_YG6__.RAST.CDS.1867) and Citrobacter_amalonaticus_YG6__.RAST.CDS.2706 and Citrobacter_amalonaticus_YG6__.RAST.CDS.1717 and Citrobacter_amalonaticus_YG6__.RAST.CDS.1372 and Citrobacter_amalonaticus_YG6__.RAST.CDS.2568 and Citrobacter_amalonaticus_YG6__.RAST.CDS.1703 and Citrobacter_amalonaticus_YG6__.RAST.CDS.3082 and Citrobacter_amalonaticus_YG6__.RAST.CDS.1380 and Citrobacter_amalonaticus_YG6__.RAST.CDS.1698 and Citrobacter_amalonaticus_YG6__.RAST.CDS.3712 and Citrobacter_amalonaticus_YG6__.RAST.CDS.92 and Citrobacter_amalonaticus_YG6__.RAST.CDS.4472 and Citrobacter_amalonaticus_YG6__.RAST.CDS.1148 and Citrobacter_amalonaticus_YG6__.RAST.CDS.3788 and Citrobacter_amalonaticus_YG6__.RAST.CDS.712 and Citrobacter_amalonaticus_YG6__.RAST.CDS.1708 and Citrobacter_amalonaticus_YG6__.RAST.CDS.1697 and Citrobacter_amalonaticus_YG6__.RAST.CDS.2333 and Citrobacter_amalonaticus_YG6__.RAST.CDS.3083 and Citrobacter_amalonaticus_YG6__.RAST.CDS.2709 and Citrobacter_amalonaticus_YG6__.RAST.CDS.907 and Citrobacter_amalonaticus_YG6__.RAST.CDS.208 and Citrobacter_amalonaticus_YG6__.RAST.CDS.249 and Citrobacter_amalonaticus_YG6__.RAST.CDS.1715 and Citrobacter_amalonaticus_YG6__.RAST.CDS.3681 and Citrobacter_amalonaticus_YG6__.RAST.CDS.904 and Citrobacter_amalonaticus_YG6__.RAST.CDS.1714 and Citrobacter_amalonaticus_YG6__.RAST.CDS.3662 and Citrobacter_amalonaticus_YG6__.RAST.CDS.906 and Citrobacter_amalonaticus_YG6__.RAST.CDS.1916 and Citrobacter_amalonaticus_YG6__.RAST.CDS.3036 and Citrobacter_amalonaticus_YG6__.RAST.CDS.982 and Citrobacter_amalonaticus_YG6__.RAST.CDS.1711 and Citrobacter_amalonaticus_YG6__.RAST.CDS.1701 and Citrobacter_amalonaticus_YG6__.RAST.CDS.1719 and Citrobacter_amalonaticus_YG6__.RAST.CDS.1706 and Citrobacter_amalonaticus_YG6__.RAST.CDS.248 and unknown gene and Citrobacter_amalonaticus_YG6__.RAST.CDS.1696 and Citrobacter_amalonaticus_YG6__.RAST.CDS.2047 and Citrobacter_amalonaticus_YG6__.RAST.CDS.2975 and Citrobacter_amalonaticus_YG6__.RAST.CDS.2708 and Citrobacter_amalonaticus_YG6__.RAST.CDS.1716 and Citrobacter_amalonaticus_YG6__.RAST.CDS.4122

4. RNA transcription
   => RNA transcription  (cytosol)
   Genes: unknown genes and Citrobacter_amalonaticus_YG6__.RAST.CDS.3911 and Citrobacter_amalonaticus_YG6__.RAST.CDS.4260 and Citrobacter_amalonaticus_YG6__.RAST.CDS.3038 and Citrobacter_amalonaticus_YG6__.RAST.CDS.3080 and Citrobacter_amalonaticus_YG6__.RAST.CDS.94 and Citrobacter_amalonaticus_YG6__.RAST.CDS.3081 and unknown gene and Citrobacter_amalonaticus_YG6__.RAST.CDS.194 and Citrobacter_amalonaticus_YG6__.RAST.CDS.1695 and Citrobacter_amalonaticus_YG6__.RAST.CDS.501 and Citrobacter_amalonaticus_YG6__.RAST.CDS.75

Boundary reactions, cytosol, leaves the system: 4-Hydroxy-benzyl alcohol; 5-deoxyribose; 5-Methylthio-D-ribose; Hydroquinone.

Boundary reactions, cytosol, both ways: 4,5-dihydroxy-2,3-pentanedione; Produced biomass.

Boundary reactions, extracellular space, both ways: (S)-propane-1,2-diol; meso-2,6-Diaminoheptanedioate; 2-Dehydro-3-deoxy-D-gluconate; 4-Aminobutanoate; L-cysteate(1-); Acetate; Acetoacetate; Acetaldehyde; N-acetyl-D-glucosamine; Adenine; Adenosine; Adenosylcobalamin; 2-Oxoglutarate; D-alanine; L-alanine; L-alanyl-L-aspartate; L-alanyl-L-glutamine; L-alanyl-L-glutamate; L-alanylglycine; L-alanyl-L-histidine; L-alanyl-L-leucine; L-alanyl-L-threonine; L-arabinose; Arbutin; L-arginine; arsenite; arsenate; L-aspartate; Butyrate; butanesulfonate; benzoate; Benzamide; calcium(2+); Cob(I)alamin; Cob(II)alamin; Cadmium; cellobiose; L-cysteinylglycine; Choline; Citrate; Chloride; Carbon dioxide; Co2+; L-Carnitine; crotonobetaine; Cu2+; Cyanate; Cytidine; 2-deoxyadenosine; Deoxycytidine; Deoxyguanosine; Deoxyinosine; 2-deoxy-D-ribose; Deoxyuridine; Ethanolamine; ethanesulfonate; Ethanol; Fe2+; Fe3+; Ferrichrome; Formate; D-Fructose; L-Fucose 1-phosphate; L-fucose; Fumarate; D-Glucose 6-phosphate; D-Galactose; D-Galactarate; D-Galactonate; galactitol; D-Galacturonate; D-Glucosamine; gamma-butyrobetaine; glycolaldehyde; D-glucose; D-gluconate; D-glucarate(2-); D-glucuronate; L-glutamine; L-glutamate; Glycine; Glycyl-L-asparagine; Glycyl-L-aspartate; glycine betaine; Glycerol; Glycerol 3-phosphate; Gly-Cys; Glycyl-L-glutamine; Glycyl-L-glutamate; Glycylleucine; Glycyl-L-methionine; Glycylphenylalanine; Glycylproline; Glycyl-L-tyrosine; Guanosine; proton; Water; Hexadecanoate (n-C16:0); hexanesulfonate; Hg2+; L-histidine; Hypoxanthine; L-Idonate; L-isoleucine; Indole; Inosine; Isethionic acid; potassium; D-lactate; L-lactate; L-leucine; L-lysine; L-malate; Maltose; Maltohexaose; maltotriose; D-Mannose; D-Mannose 6-phosphate; D-Methionine; L-methionine; L-methionyl-L-alanine; L-methionine-R-sulfoxide; L-Methionine Sulfoxide; magnesium; Mn2+; D-Mannitol; 3-(n-Morpholino)Propanesulfonic Acid; Menaquinone 8; methanesulfonate; Sodium; Ammonium; NMN; Nitrite; Nitrate; O2; octadecanoate (n-C18:0); Ornithine; Lead; L-phenylalanine; Protoheme; hydrogenphosphate; (R)-Pantothenate; Diphosphate; Phenylpropanoate; L-proline; Putrescine; Pyruvate; Ubiquinone-8; D-ribose; L-Rhamnose.

Boundary reactions, extracellular space, both ways: Salicin; D-glucitol; D-serine; L-serine; Siroheme; sulfate; Spermidine; Succinate; Sucrose; sulfoacetate; Taurine; Thiamin; L-threonine; Thymidine; Trehalose; L-tryptophan; thiosulfate(2-); tetradecanoate (n-C14:0); L-tyrosine; uracil; Uridine; L-valine; Xanthine; xanthosine; aldehydo-D-xylose; Zinc.

Genes: Citrobacter_amalonaticus_YG6__.RAST.CDS.2045, Citrobacter_amalonaticus_YG6__.RAST.CDS.499, Citrobacter_amalonaticus_YG6__.RAST.CDS.2578, Citrobacter_amalonaticus_YG6__.RAST.CDS.4352, Citrobacter_amalonaticus_YG6__.RAST.CDS.498, Citrobacter_amalonaticus_YG6__.RAST.CDS.3658, Citrobacter_amalonaticus_YG6__.RAST.CDS.496, Citrobacter_amalonaticus_YG6__.RAST.CDS.3202, Citrobacter_amalonaticus_YG6__.RAST.CDS.49, Citrobacter_amalonaticus_YG6__.RAST.CDS.56, Citrobacter_amalonaticus_YG6__.RAST.CDS.3789, Citrobacter_amalonaticus_YG6__.RAST.CDS.1880, Citrobacter_amalonaticus_YG6__.RAST.CDS.4767, Citrobacter_amalonaticus_YG6__.RAST.CDS.1602, Citrobacter_amalonaticus_YG6__.RAST.CDS.93, Citrobacter_amalonaticus_YG6__.RAST.CDS.4185, Citrobacter_amalonaticus_YG6__.RAST.CDS.4106, Citrobacter_amalonaticus_YG6__.RAST.CDS.3039, Citrobacter_amalonaticus_YG6__.RAST.CDS.3642, Citrobacter_amalonaticus_YG6__.RAST.CDS.1721, Citrobacter_amalonaticus_YG6__.RAST.CDS.2710, Citrobacter_amalonaticus_YG6__.RAST.CDS.646, Citrobacter_amalonaticus_YG6__.RAST.CDS.1709, Citrobacter_amalonaticus_YG6__.RAST.CDS.1694, Citrobacter_amalonaticus_YG6__.RAST.CDS.1707, Citrobacter_amalonaticus_YG6__.RAST.CDS.647, Citrobacter_amalonaticus_YG6__.RAST.CDS.1687, Citrobacter_amalonaticus_YG6__.RAST.CDS.3084, Citrobacter_amalonaticus_YG6__.RAST.CDS.1712, Citrobacter_amalonaticus_YG6__.RAST.CDS.2299, Citrobacter_amalonaticus_YG6__.RAST.CDS.1705, Citrobacter_amalonaticus_YG6__.RAST.CDS.1710, Citrobacter_amalonaticus_YG6__.RAST.CDS.713, Citrobacter_amalonaticus_YG6__.RAST.CDS.2806, Citrobacter_amalonaticus_YG6__.RAST.CDS.190, Citrobacter_amalonaticus_YG6__.RAST.CDS.1718, Citrobacter_amalonaticus_YG6__.RAST.CDS.2711, Citrobacter_amalonaticus_YG6__.RAST.CDS.3479, Citrobacter_amalonaticus_YG6__.RAST.CDS.1720, Citrobacter_amalonaticus_YG6__.RAST.CDS.1704, Citrobacter_amalonaticus_YG6__.RAST.CDS.1713, Citrobacter_amalonaticus_YG6__.RAST.CDS.3967, Citrobacter_amalonaticus_YG6__.RAST.CDS.1702, Citrobacter_amalonaticus_YG6__.RAST.CDS.3682, Citrobacter_amalonaticus_YG6__.RAST.CDS.209, Citrobacter_amalonaticus_YG6__.RAST.CDS.500, Citrobacter_amalonaticus_YG6__.RAST.CDS.3477, Citrobacter_amalonaticus_YG6__.RAST.CDS.1699, Citrobacter_amalonaticus_YG6__.RAST.CDS.1867, Citrobacter_amalonaticus_YG6__.RAST.CDS.2706, Citrobacter_amalonaticus_YG6__.RAST.CDS.1717, Citrobacter_amalonaticus_YG6__.RAST.CDS.1372, Citrobacter_amalonaticus_YG6__.RAST.CDS.2568, Citrobacter_amalonaticus_YG6__.RAST.CDS.1703, Citrobacter_amalonaticus_YG6__.RAST.CDS.3082, Citrobacter_amalonaticus_YG6__.RAST.CDS.1380, Citrobacter_amalonaticus_YG6__.RAST.CDS.1698, Citrobacter_amalonaticus_YG6__.RAST.CDS.3712, Citrobacter_amalonaticus_YG6__.RAST.CDS.92, Citrobacter_amalonaticus_YG6__.RAST.CDS.4472, Citrobacter_amalonaticus_YG6__.RAST.CDS.1148, Citrobacter_amalonaticus_YG6__.RAST.CDS.3788, Citrobacter_amalonaticus_YG6__.RAST.CDS.712, Citrobacter_amalonaticus_YG6__.RAST.CDS.1708, Citrobacter_amalonaticus_YG6__.RAST.CDS.1697, Citrobacter_amalonaticus_YG6__.RAST.CDS.2333, Citrobacter_amalonaticus_YG6__.RAST.CDS.3083, Citrobacter_amalonaticus_YG6__.RAST.CDS.2709, Citrobacter_amalonaticus_YG6__.RAST.CDS.907, Citrobacter_amalonaticus_YG6__.RAST.CDS.208, Citrobacter_amalonaticus_YG6__.RAST.CDS.249, Citrobacter_amalonaticus_YG6__.RAST.CDS.1715, Citrobacter_amalonaticus_YG6__.RAST.CDS.3681, Citrobacter_amalonaticus_YG6__.RAST.CDS.904, Citrobacter_amalonaticus_YG6__.RAST.CDS.1714, Citrobacter_amalonaticus_YG6__.RAST.CDS.3662, Citrobacter_amalonaticus_YG6__.RAST.CDS.906, Citrobacter_amalonaticus_YG6__.RAST.CDS.1916, Citrobacter_amalonaticus_YG6__.RAST.CDS.3036, Citrobacter_amalonaticus_YG6__.RAST.CDS.982, Citrobacter_amalonaticus_YG6__.RAST.CDS.1711, Citrobacter_amalonaticus_YG6__.RAST.CDS.1701, Citrobacter_amalonaticus_YG6__.RAST.CDS.1719, Citrobacter_amalonaticus_YG6__.RAST.CDS.1706, Citrobacter_amalonaticus_YG6__.RAST.CDS.248, Citrobacter_amalonaticus_YG6__.RAST.CDS.1696, Citrobacter_amalonaticus_YG6__.RAST.CDS.2047, Citrobacter_amalonaticus_YG6__.RAST.CDS.2975, Citrobacter_amalonaticus_YG6__.RAST.CDS.2708, Citrobacter_amalonaticus_YG6__.RAST.CDS.1716, Citrobacter_amalonaticus_YG6__.RAST.CDS.4122, Citrobacter_amalonaticus_YG6__.RAST.CDS.3911, Citrobacter_amalonaticus_YG6__.RAST.CDS.4260, Citrobacter_amalonaticus_YG6__.RAST.CDS.3038, Citrobacter_amalonaticus_YG6__.RAST.CDS.3080, Citrobacter_amalonaticus_YG6__.RAST.CDS.94, Citrobacter_amalonaticus_YG6__.RAST.CDS.3081, Citrobacter_amalonaticus_YG6__.RAST.CDS.194, Citrobacter_amalonaticus_YG6__.RAST.CDS.1695, Citrobacter_amalonaticus_YG6__.RAST.CDS.501, Citrobacter_amalonaticus_YG6__.RAST.CDS.75

Subsystem: Exchange/demand reaction